EMBL GEMs Bifidobacterium saguini DSM 23967: Membrane Lipid Metabolism
Organism: Bifidobacterium saguini DSM 23967
4 reactions and 1 gene.
The model file names no subsystems; reactions are grouped by the subsystem or pathway that their identifiers have in BiGG, VMH, KEGG or MetaCyc, so a group may be only a fragment of its pathway.

reaction | equation | compartment | EC | gene rule | PMID
ACCOAC: Acetyl-CoA carboxylase | Acetyl-CoA + ATP + Bicarbonate → ADP + H+ + Malonyl-CoA + Phosphate | cytosol | 6.4.1.2 | - | -
MCOATA: Malonyl-CoA-ACP transacylase | Acyl carrier protein + Malonyl-CoA ⇌ CoA + Malonyl-[acyl-carrier protein] | cytosol | 2.3.1.86 | - | -
CDAPPA_EC: CDP-Diacylglycerol pyrophostatase (Ecoli) | H2O + 0.02 CDPdiacylglycerol (E coli) → CMP + 2 H+ + 0.02 Phosphatidate (E.coli) | cytosol | - | - | -
DASYN_EC: CDP-Diacylglycerol synthetase (Ecoli) | CTP + H+ + 0.02 Phosphatidate (E.coli) ⇌ Diphosphate + 0.02 CDPdiacylglycerol (E coli) | cytosol | - | WP_033891149.1 | -